Glycine biosynthesis in Blastococcus mobilis

Class: Amino-acid biosynthesis. Proteins placed by automatic annotation (unreviewed entries).

Sub-pathway: glycine from L-serine
Step 1 of 1: glycine hydroxymethyltransferase (EC 2.1.2.1). Genes: glyA (SAMN06272737_103222, A0A238VI44), glyA (SAMN06272737_107153, A0A238WEG0), glyA (SAMN06272737_11029, A0A238WVP2), glyA (SAMN06272737_13823, A0A239A7R5)
  (6R)-5,10-methylene-5,6,7,8-tetrahydrofolate + glycine + H2O = (6S)-5,6,7,8-tetrahydrofolate + L-serine [RHEA:15481]
